# Vesicle trafficking > exocytic trafficking > exocytosis regulation > Exocyst-associated SCD complex

Organism: Chenopodium quinoa
Source: MapMan bin assignment (PLAZA 5.0)

Vesicle trafficking > exocytic trafficking > exocytosis regulation > Exocyst-associated SCD complex > component SCD1 (5):
- AUR62025881
- AUR62025889
- AUR62029853
- LOC110702879 (DENN domain and WD repeat-containing protein SCD1-like)
- LOC110704660 (DENN domain and WD repeat-containing protein SCD1-like)

Vesicle trafficking > exocytic trafficking > exocytosis regulation > Exocyst-associated SCD complex > component SCD2 (4):
- AUR62005702
- AUR62028853
- AUR62034773
- LOC110683999 (coiled-coil domain-containing protein SCD2-like)

Identifier: 22.5.2.1
Parent bin: Vesicle trafficking > exocytic trafficking > exocytosis regulation
Child terms with annotated genes: Vesicle trafficking > exocytic trafficking > exocytosis regulation > Exocyst-associated SCD complex > component SCD1 (5); Vesicle trafficking > exocytic trafficking > exocytosis regulation > Exocyst-associated SCD complex > component SCD2 (4)
